Protein biosynthesis > organelle machinery > translation termination > ribosome recycling factor (RRF)
Manihot esculenta, MapMan bin assignment (MapMan store resource 540)

Identifier: 17.6.5.3
Parent bin: Protein biosynthesis > organelle machinery > translation termination

Genes assigned to this bin (3):
- LOC110600796 (ribosome-recycling factor)
- LOC110604638 (ribosome-recycling factor)
- LOC110615790 (ribosome-recycling factor, chloroplastic)
